Organism: Oryza alta
Source: MapMan bin assignment (PLAZA 5.0)

Geranylgeranyl reductase (4):
GWHGAZTO020758, GWHGAZTO040209, GWHGAZTO054331, GWHGAZTO072380

MapMan bin: Coenzyme metabolism > chlorophyll metabolism > chlorophyll biosynthesis > de novo phytyl-diphosphate biosynthesis
Identifier: 7.13.1.8
Parent bin: Coenzyme metabolism > chlorophyll metabolism > chlorophyll biosynthesis
Child terms with annotated genes: Coenzyme metabolism > chlorophyll metabolism > chlorophyll biosynthesis > de novo phytyl-diphosphate biosynthesis > geranylgeranyl reductase (CHLP) (4)
